Pathway: Lipoic acid metabolism - Candidatus Njordibacter sp. Uisw_002
KEGG pathway njo00785
Organism: Candidatus Njordibacter sp. Uisw_002 (Prokaryotes > Bacteria > other Gammaproteobacteria > Njordibacter)
Genes are placed on KEGG's reference pathway by orthology. The organism may not use every step.
Only part of this genome's gene assignments is listed here.
Class: Metabolism > Metabolism of cofactors and vitamins

## Pyruvate oxidation, pyruvate => acetyl-CoA (module M00307, complete in this genome)
Step 1: Pyruvate + Thiamin diphosphate => 2-(alpha-Hydroxyethyl)thiamine diphosphate. Pyruvate + Thiamin diphosphate <=> 2-(alpha-Hydroxyethyl)thiamine diphosphate + CO2 (R00014, EC 1.2.4.1). Catalysed by pyruvate dehydrogenase E1 component: aceE (ABXT42_03935).
Step 2: 2-(alpha-Hydroxyethyl)thiamine diphosphate + Enzyme N6-(lipoyl)lysine <=> [Dihydrolipoyllysine-residue acetyltransferase] S-acetyldihydrolipoyllysine + Thiamin diphosphate (R03270, EC 1.2.4.1). Catalysed by pyruvate dehydrogenase E1 component: aceE.
Step 3: [Dihydrolipoyllysine-residue acetyltransferase] S-acetyldihydrolipoyllysine => Acetyl-CoA + Enzyme N6-(dihydrolipoyl)lysine. Acetyl-CoA + Enzyme N6-(dihydrolipoyl)lysine <=> CoA + [Dihydrolipoyllysine-residue acetyltransferase] S-acetyldihydrolipoyllysine (R02569, EC 2.3.1.12). Catalysed by pyruvate dehydrogenase E2 component (dihydrolipoyllysine-residue acetyltransferase): ABXT42_03695, aceF (ABXT42_03940).
* Alternative to steps 1-3: Pyruvate => Acetyl-CoA. Pyruvate + CoA + NAD+ <=> Acetyl-CoA + CO2 + NADH + H+ (R00209, EC 1.2.1.104). Catalysed by pyruvate dehydrogenase E1 component: aceE; dihydrolipoyl dehydrogenase: lpdA (ABXT42_03700), lpdA (ABXT42_06780); pyruvate dehydrogenase E2 component (dihydrolipoyllysine-residue acetyltransferase): ABXT42_03695, aceF.
Step 4: Enzyme N6-(dihydrolipoyl)lysine <=> Enzyme N6-(lipoyl)lysine. Enzyme N6-(dihydrolipoyl)lysine + NAD+ <=> Enzyme N6-(lipoyl)lysine + NADH + H+ (R07618, EC 1.8.1.4). Catalysed by dihydrolipoyl dehydrogenase: lpdA.

## Lipoic acid biosynthesis, plants and bacteria, octanoyl-ACP => dihydrolipoyl-E2/H (module M00881, complete in this genome)
Step 1: Octanoyl-[acp] => [Lipoyl-carrier protein E2]-N6-octanoyl-L-lysine. Octanoyl-[acp] + Lipoyl-carrier protein E2 <=> [Lipoyl-carrier protein E2]-N6-octanoyl-L-lysine + Acyl-carrier protein (R12427, EC 2.3.1.181). Catalysed by lipoyl(octanoyl) transferase: lipB (ABXT42_08675).
Step 2: [Lipoyl-carrier protein E2]-N6-octanoyl-L-lysine => Enzyme N6-(dihydrolipoyl)lysine. [Lipoyl-carrier protein E2]-N6-octanoyl-L-lysine + [Fe-S] cluster scaffold protein carrying a [4Fe-4S]2+ cluster + 2 S-Adenosyl-L-methionine + 2 Reduced [2Fe-2S] ferredoxin + 8 H+ <=> Enzyme N6-(dihydrolipoyl)lysine + [Fe-S] cluster scaffold protein + 2 Hydrogen sulfide + 4 Fe2+ + 2 L-Methionine + 2 5'-Deoxyadenosine + 2 Oxidized [2Fe-2S] ferredoxin (R12423, EC 2.8.1.8). Catalysed by lipoyl synthase: lipA (ABXT42_08670).
Step 3: From the substrate of step 1: Octanoyl-[acp] => [Glycine cleavage system H]-N6-octanoyl-L-lysine. Octanoyl-[acp] + Glycine cleavage system H <=> [Glycine cleavage system H]-N6-octanoyl-L-lysine + Acyl-carrier protein (R12428, EC 2.3.1.181). Catalysed by lipoyl(octanoyl) transferase: lipB.
Step 4: [Glycine cleavage system H]-N6-octanoyl-L-lysine => Dihydrolipoylprotein. [Glycine cleavage system H]-N6-octanoyl-L-lysine + [Fe-S] cluster scaffold protein carrying a [4Fe-4S]2+ cluster + 2 S-Adenosyl-L-methionine + 2 Reduced [2Fe-2S] ferredoxin + 8 H+ <=> Dihydrolipoylprotein + [Fe-S] cluster scaffold protein + 2 Hydrogen sulfide + 4 Fe2+ + 2 L-Methionine + 2 5'-Deoxyadenosine + 2 Oxidized [2Fe-2S] ferredoxin (R12424, EC 2.8.1.8). Catalysed by lipoyl synthase: lipA.

## Glycine cleavage system (module M00621, complete in this genome)
Step 1: Glycine + Lipoylprotein <=> [Protein]-S8-aminomethyldihydrolipoyllysine + CO2 (R03425, EC 1.4.4.2). Catalysed by glycine cleavage system P protein (glycine dehydrogenase): gcvP (ABXT42_03470).
Step 2: [Protein]-S8-aminomethyldihydrolipoyllysine + Tetrahydrofolate <=> Dihydrolipoylprotein + 5,10-Methylenetetrahydrofolate + Ammonia (R04125, EC 2.1.2.10). Catalysed by glycine cleavage system T protein (aminomethyltransferase): gcvT (ABXT42_03485).
Step 3: Dihydrolipoylprotein <=> Lipoylprotein. Dihydrolipoylprotein + NAD+ <=> Lipoylprotein + NADH + H+ (R03815, EC 1.8.1.4). Catalysed by dihydrolipoyl dehydrogenase: lpdA.
Step 4: From the substrate of step 2: Glycine + Tetrahydrofolate => Ammonia + 5,10-Methylenetetrahydrofolate. Glycine + Tetrahydrofolate + NAD+ <=> 5,10-Methylenetetrahydrofolate + Ammonia + CO2 + NADH + H+ (R01221, EC 1.4.1.27). Catalysed by glycine cleavage system P protein (glycine dehydrogenase): gcvP; dihydrolipoyl dehydrogenase: lpdA; glycine cleavage system T protein (aminomethyltransferase): gcvT; glycine cleavage system H protein: gcvH (ABXT42_03475), gcvH (ABXT42_10510).

## Further reactions
* 2-Oxoglutarate + Thiamin diphosphate => 3-Carboxy-1-hydroxypropyl-ThPP. 2-Oxoglutarate + Thiamin diphosphate <=> 3-Carboxy-1-hydroxypropyl-ThPP + CO2 (R00621, EC 1.2.4.2). Catalysed by 2-oxoglutarate dehydrogenase E1 component: ABXT42_06790.
* 3-Carboxy-1-hydroxypropyl-ThPP + Enzyme N6-(lipoyl)lysine <=> [Dihydrolipoyllysine-residue succinyltransferase] S-succinyldihydrolipoyllysine + Thiamin diphosphate (R03316, EC 1.2.4.2). Catalysed by 2-oxoglutarate dehydrogenase E1 component: ABXT42_06790.
* Links Thiamin diphosphate + 3-Methyl-2-oxobutanoic acid and 2-Methyl-1-hydroxypropyl-ThPP. 3-Methyl-2-oxobutanoic acid + Thiamin diphosphate <=> 2-Methyl-1-hydroxypropyl-ThPP + CO2 (R07599, EC 1.2.4.4). Catalysed by 2-oxoisovalerate dehydrogenase E1 component: ABXT42_03685.
* Links 2-Methyl-1-hydroxypropyl-ThPP + Enzyme N6-(lipoyl)lysine and Thiamin diphosphate + [Dihydrolipoyllysine-residue (2-methylpropanoyl)transferase] S-(2-methylpropanoyl)dihydrolipoyllysine. 2-Methyl-1-hydroxypropyl-ThPP + Enzyme N6-(lipoyl)lysine <=> [Dihydrolipoyllysine-residue (2-methylpropanoyl)transferase] S-(2-methylpropanoyl)dihydrolipoyllysine + Thiamin diphosphate (R07600, EC 1.2.4.4). Catalysed by 2-oxoisovalerate dehydrogenase E1 component: ABXT42_03685.
* Links Thiamin diphosphate + 4-Methyl-2-oxopentanoate and 3-Methyl-1-hydroxybutyl-ThPP. 4-Methyl-2-oxopentanoate + Thiamin diphosphate <=> 3-Methyl-1-hydroxybutyl-ThPP + CO2 (R07601, EC 1.2.4.4). Catalysed by 2-oxoisovalerate dehydrogenase E1 component: ABXT42_03685.
* Links 3-Methyl-1-hydroxybutyl-ThPP + Enzyme N6-(lipoyl)lysine and Thiamin diphosphate + [Dihydrolipoyllysine-residue (2-methylpropanoyl)transferase] S-(3-methylbutanoyl)dihydrolipoyllysine. 3-Methyl-1-hydroxybutyl-ThPP + Enzyme N6-(lipoyl)lysine <=> [Dihydrolipoyllysine-residue (2-methylpropanoyl)transferase] S-(3-methylbutanoyl)dihydrolipoyllysine + Thiamin diphosphate (R07602, EC 1.2.4.4). Catalysed by 2-oxoisovalerate dehydrogenase E1 component: ABXT42_03685.
* Links Thiamin diphosphate + (S)-3-Methyl-2-oxopentanoic acid and 2-Methyl-1-hydroxybutyl-ThPP. (S)-3-Methyl-2-oxopentanoic acid + Thiamin diphosphate <=> 2-Methyl-1-hydroxybutyl-ThPP + CO2 (R07603, EC 1.2.4.4). Catalysed by 2-oxoisovalerate dehydrogenase E1 component: ABXT42_03685.
* Links 2-Methyl-1-hydroxybutyl-ThPP + Enzyme N6-(lipoyl)lysine and Thiamin diphosphate + [Dihydrolipoyllysine-residue (2-methylpropanoyl)transferase] S-(2-methylbutanoyl)dihydrolipoyllysine. 2-Methyl-1-hydroxybutyl-ThPP + Enzyme N6-(lipoyl)lysine <=> [Dihydrolipoyllysine-residue (2-methylpropanoyl)transferase] S-(2-methylbutanoyl)dihydrolipoyllysine + Thiamin diphosphate (R07604, EC 1.2.4.4). Catalysed by 2-oxoisovalerate dehydrogenase E1 component: ABXT42_03685.
* [Dihydrolipoyllysine-residue succinyltransferase] S-glutaryldihydrolipoyllysine => Enzyme N6-(dihydrolipoyl)lysine + Glutaryl-CoA. Glutaryl-CoA + Enzyme N6-(dihydrolipoyl)lysine <=> CoA + [Dihydrolipoyllysine-residue succinyltransferase] S-glutaryldihydrolipoyllysine (R02571, EC 2.3.1.61). Catalysed by 2-oxoglutarate dehydrogenase E2 component (dihydrolipoamide succinyltransferase): odhB (ABXT42_06785).
* [Dihydrolipoyllysine-residue succinyltransferase] S-succinyldihydrolipoyllysine => Succinyl-CoA + Enzyme N6-(dihydrolipoyl)lysine. Succinyl-CoA + Enzyme N6-(dihydrolipoyl)lysine <=> CoA + [Dihydrolipoyllysine-residue succinyltransferase] S-succinyldihydrolipoyllysine (R02570, EC 2.3.1.61). Catalysed by 2-oxoglutarate dehydrogenase E2 component (dihydrolipoamide succinyltransferase): odhB.

## Modules complete in this genome
* Glycine cleavage system (M00621)
* Pyruvate oxidation, pyruvate => acetyl-CoA (M00307)
* Lipoic acid biosynthesis, plants and bacteria, octanoyl-ACP => dihydrolipoyl-E2/H (M00881)
